A KEGG organism pathway
Organism: Candidatus Kirkpatrickella diaphorinae (Prokaryotes > Bacteria > Alphaproteobacteria > Kirkpatrickella)
Projected from a reference pathway through KEGG orthologs, so not all of it need apply to this organism.

[Genes]
secY (N5W20_00965): preprotein translocase subunit SecY [K03076]
secE (N5W20_06680): preprotein translocase subunit SecE [K03073]
secG (N5W20_03255): preprotein translocase subunit SecG [K03075]
secF (N5W20_02785): protein translocase subunit SecF [K03074]
secD (N5W20_02790): protein translocase subunit SecD [K12257]
yajC (N5W20_05005): preprotein translocase subunit YajC [K03210]
yidC (N5W20_04875): membrane protein insertase YidC [K03217]
secA (N5W20_05215): preprotein translocase subunit SecA [K03070; EC 7.4.2.8]
secB (N5W20_04580): protein-export chaperone SecB [K03071]
ffh (N5W20_01860): signal recognition particle protein [K03106; EC 3.6.5.4]
ftsY (N5W20_08820): signal recognition particle-docking protein FtsY [K03110]
N5W20_08615: twin-arginine translocase TatA/TatE family subunit [K03116]
tatB (N5W20_01320): Sec-independent protein translocase protein TatB [K03117]
tatC (N5W20_01325): twin-arginine translocase subunit TatC [K03118]
lepB (N5W20_04975): signal peptidase I [K03100; EC 3.4.21.89]
lspA (N5W20_08650): signal peptidase II [K03101; EC 3.4.23.36]

The pathway described above: Protein export - Candidatus Kirkpatrickella diaphorinae
KEGG pathway kdp03060
Class: Genetic Information Processing > Folding, sorting and degradation
